Arginine biosynthesis in Prochlorococcus marinus MIT 9313

Genome GCF_000011485.1 (Cyanobacteriota); 10 of 12 orthologous groups present.

- ArgA, N-acetylglutamate synthase (COG1246; EC 2.3.1.1): AKG35_RS00435 (WP_011129461.1, 154 aa)
  L-glutamate + acetyl-CoA = N-acetyl-L-glutamate + CoA + H(+)
- ArgJ, Glutamate N-acetyltransferase (ornithine transacetylase) (COG1364; EC 2.3.1.1;EC 2.3.1.35): AKG35_RS11375 (WP_011131499.1, 427 aa)
  L-glutamate + acetyl-CoA = N-acetyl-L-glutamate + CoA + H(+); N(2)-acetyl-L-ornithine + L-glutamate = N-acetyl-L-glutamate + L-ornithine
- ArgB, N-acetylglutamate kinase (COG0548; EC 2.7.2.8): AKG35_RS06765 (WP_011130637.1, 308 aa)
  N-acetyl-L-glutamate + ATP = N-acetyl-L-glutamyl 5-phosphate + ADP
- ArgC, N-acetyl-gamma-glutamylphosphate reductase (COG0002; EC 1.2.1.38): AKG35_RS03700 (WP_052646217.1, 368 aa)
  N-acetyl-L-glutamate 5-semialdehyde + phosphate + NADP(+) = N-acetyl-L-glutamyl 5-phosphate + NADPH + H(+)
- ArgD, Acetylornithine aminotransferase (COG4992; EC 2.6.1.11;EC 2.6.1.17): AKG35_RS12205 (WP_071818099.1, 393 aa)
  N(2)-acetyl-L-ornithine + 2-oxoglutarate = N-acetyl-L-glutamate 5-semialdehyde + L-glutamate; N-succinyl-(2S,6S)-2,6-diaminopimelate + 2-oxoglutarate = (S)-2-succinylamino-6-oxoheptanedioate + L-glutamate
- CarA, Carbamoylphosphate synthase small subunit (COG0505; EC 6.3.5.5): AKG35_RS03420 (WP_011130032.1, 379 aa)
  hydrogencarbonate + L-glutamine + 2 ATP + H2O = carbamoyl phosphate + L-glutamate + 2 ADP + phosphate + 2 H(+)
- CarB, Carbamoylphosphate synthase large subunit (COG0458; EC 6.3.5.5): AKG35_RS04275 (WP_011130200.1, 1102 aa)
  hydrogencarbonate + L-glutamine + 2 ATP + H2O = carbamoyl phosphate + L-glutamate + 2 ADP + phosphate + 2 H(+)
- ArgF, Ornithine carbamoyltransferase (COG0078; EC 2.1.3.3): AKG35_RS02020 (WP_011129758.1, 318 aa)
  carbamoyl phosphate + L-ornithine = L-citrulline + phosphate + H(+)
- ArgG, Argininosuccinate synthase (COG0137; EC 6.3.4.5): AKG35_RS12045 (WP_011131625.1, 401 aa)
  L-citrulline + L-aspartate + ATP = 2-(N(omega)-L-arginino)succinate + AMP + diphosphate + H(+)
- ArgH, Argininosuccinate lyase (COG0165; EC 4.3.2.1): AKG35_RS00065 (WP_011129392.1, 470 aa)
  2-(N(omega)-L-arginino)succinate = fumarate + L-arginine
Not found in this genome: ArgD (COG0160), ArgE (COG0624)
